Cell cycle organisation > germline development > embryogenesis > regulatory factor (GEX3)
Lonicera japonica, MapMan bin assignment (PLAZA 5.0)

Identifier: 13.7.4.2
Parent bin: Cell cycle organisation > germline development > embryogenesis

Genes assigned to this bin (1):
- Lj4A130G15
